Organism: Sulfuricaulis limicola. Proteins placed by automatic annotation (unreviewed entries).

Other members. Genes: lspA (SCL_0923, A0A1B4XEK8)

Pathway: lipoprotein biosynthesis (signal peptide cleavage) (protein modification) in Sulfuricaulis limicola.
